Organism: Anacardium occidentale
Source: CashewCyc enzyme list, placed on PMN pathways by enzyme name (computationally predicted pathway/genome database)

Reactions in order:
1. geranylgeranyl diphosphate + 5 3-methylbut-3-en-1-yl diphosphate => all-trans-nonaprenyl diphosphate + 5 diphosphate (EC 2.5.1.85)
   enzyme: geranylgeranyl-diphosphate all-trans-nonaprenyl diphosphate synthase, encoded by Anaoc.0001s2048

Genes (1): Anaoc.0001s2048

This is the pathway nonaprenyl diphosphate biosynthesis II

Identifier: PWY-6520
Synonyms: solanesyl diphosphate biosynthesis; solanesyl pyrophosphate biosynthesis
Pathway class: Polyprenyl Biosynthesis
Linked pathways: (2E,6E)-farnesyl diphosphate -> trans, trans-farnesyl diphosphate biosynthesis
Evidence in the reference record: computational

Summary (from the reference record of this pathway):
Isoprenoids are among the most diverse and widely distributed natural compounds. They include both essential products (sterols, quinones, prenylated proteins, chlorophylls) and secondary metabolites (plant terpenoids and hormones) [PMID 15024605]. In this pathway all-trans-geranyl-geranyl diphosphate and multiple units of isopentenyl diphosphate (IPP) undergo a series of polymerizations to form a polyisoprenoid chain of nine units, known as all-trans-nonaprenyl diphosphate or solanesyl diphosphate. In most organisms, the enzyme that adds the isoprenyl units to form all-trans-nonaprenyl diphosphate prefers geranyl diphosphate, as described in nonaprenyl diphosphate biosynthesis I. However, the enzymes found in Arabidopsis thaliana were shown to prefer all-trans-geranyl-geranyl diphosphate [PMID 12437513]. Additional isoprenoid units are added to a maximal length that is determined by the specific synthase. Most organisms generate polyprenyl chains of predominantly one length. Once completed, the polyprenyl chain is incorporated into other molecules, such as quinones. However, the enzyme that attaches the polyprenyl chain to the quinone precursor molecule does not have a preference towards a particular length. Thus, the length of the polyprenyl chain in the mature quinone molecule is determined by the predominant polyprenyl diphosphate synthase enzyme of the organism. Quinones with nine isoprenyl units in the side chains are very common. They are the predominant form of plastoquinones, found in green plants and cyanobacteria, and are the major quinones in some large Gram-negative and Gram-positive genera, including the Pseudomonads and the Streptococci. Nine-isoprenyl quinones are also found in many animals, including the rat. Arabidopsis thaliana col possesses two alleles of solanesyl diphosphate synthases - SPS2 supplies the precursor of the plastoquinone side-chain, while SPS1 contributes to the biosynthesis of the ubiquinone side-chain [PMID 15784989]. A third view of the pathway (PWY-5805-ARA) shows FPP as the starting compound and explicitly depicts the intermediate compounds.
